MapMan bin: Coenzyme metabolism > iron-sulfur cluster assembly machinery > mitochondrial ISC system > transfer phase > scaffold protein (NFU4/5)
Species: Schrenkiella parvula
Database: MapMan bin assignment (PLAZA 5.0)
Identifier: 7.11.2.2.2
Parent bin: Coenzyme metabolism > iron-sulfur cluster assembly machinery > mitochondrial ISC system > transfer phase

Genes assigned to this bin (2):
- Sp1g38060
- Sp3g18970
